Thiamine diphosphate biosynthesis in Sphaeramia orbicularis

Class: Cofactor biosynthesis. Proteins placed by automatic annotation (unreviewed entries).

Sub-pathway: thiamine diphosphate from thiamine
Step 1 of 1. Genes: tpk1 (A0A673BD65)
  thiamine + UTP = thiamine diphosphate + UMP + H(+) [RHEA:79423]
